Organism: Aspergillus caelatus. Proteins placed by automatic annotation (unreviewed entries).

Sub-pathway: sulfite from sulfate
Step 1 of 3: sulfate adenylyltransferase (EC 2.7.7.4); adenylyl-sulfate kinase (EC 2.7.1.25). Genes: MET3 (BDV27DRAFT_129708, A0A5N7A250)
  sulfate + ATP + H(+) = adenosine 5'-phosphosulfate + diphosphate [RHEA:18133]
  adenosine 5'-phosphosulfate + ATP = 3'-phosphoadenylyl sulfate + ADP + H(+) [RHEA:24152]
Step 2 of 3: adenylyl-sulfate kinase (EC 2.7.1.25). Genes: BDV27DRAFT_116415 (A0A5N7A4V5)
  adenosine 5'-phosphosulfate + ATP = 3'-phosphoadenylyl sulfate + ADP + H(+) [RHEA:24152]

Pathway: hydrogen sulfide biosynthesis (sulfur metabolism) in Aspergillus caelatus.
